Organism: Amycolatopsis albispora. Proteins placed by automatic annotation (unreviewed entries).

Sub-pathway: L-glutamate from L-proline
Step 1 of 2: proline dehydrogenase (EC 1.5.5.2). Genes: A4R43_09065 (A0A344L3P1), A4R43_32815 (A0A344LF10)
  L-proline + a quinone = (S)-1-pyrroline-5-carboxylate + a quinol + H(+) [RHEA:23784]
Step 2 of 2: L-glutamate gamma-semialdehyde dehydrogenase (EC 1.2.1.88). Genes: A4R43_09070 (A0A344L3P2), A4R43_23175 (A0A344LAG5)
  L-glutamate 5-semialdehyde + NAD(+) + H2O = L-glutamate + NADH + 2 H(+) [RHEA:30235]

Pathway: L-proline degradation into L-glutamate (amino-acid degradation) in Amycolatopsis albispora.
